A KEGG organism pathway
Organism: Leptospira gorisiae (Prokaryotes > Bacteria > Spirochaetota > Leptospira)
Derived from the reference map by orthology, which does not show that the pathway is active here.
Only part of this genome's gene assignments is listed here.

Reaction sequence 1
1) Glycine + Lipoylprotein <=> [Protein]-S8-aminomethyldihydrolipoyllysine + CO2 (R03425, EC 1.4.4.2). Catalysed by glycine cleavage system P protein (glycine dehydrogenase): gcvP (AB3N59_01435).
2) [Protein]-S8-aminomethyldihydrolipoyllysine + Tetrahydrofolate <=> Dihydrolipoylprotein + 5,10-Methylenetetrahydrofolate + Ammonia (R04125, EC 2.1.2.10). Catalysed by glycine cleavage system T protein (aminomethyltransferase): gcvT (AB3N59_01445).
3) Dihydrolipoylprotein => Lipoylprotein. Dihydrolipoylprotein + NAD+ <=> Lipoylprotein + NADH + H+ (R03815, EC 1.8.1.4). Catalysed by dihydrolipoyl dehydrogenase: lpdA (AB3N59_11625), lpdA (AB3N59_13115).
4) From the substrate of step 2: Glycine + Tetrahydrofolate => Ammonia + 5,10-Methylenetetrahydrofolate. Glycine + Tetrahydrofolate + NAD+ <=> 5,10-Methylenetetrahydrofolate + Ammonia + CO2 + NADH + H+ (R01221, EC 1.4.1.27). Catalysed by glycine cleavage system P protein (glycine dehydrogenase): gcvP; dihydrolipoyl dehydrogenase: lpdA; glycine cleavage system T protein (aminomethyltransferase): gcvT; glycine cleavage system H protein: gcvH (AB3N59_01440).

Reaction sequence 2 (genes listed for only part of it)
1) L-Aspartate => 4-Phospho-L-aspartate. Reaction R00480.
2) 4-Phospho-L-aspartate => L-Aspartate 4-semialdehyde. L-Aspartate 4-semialdehyde + Orthophosphate + NADP+ <=> 4-Phospho-L-aspartate + NADPH + H+ (R02291, EC 1.2.1.11). Catalysed by aspartate-semialdehyde dehydrogenase: asd (AB3N59_18230).
3) L-Aspartate 4-semialdehyde <=> L-Homoserine. Reaction R01773 or R01775.
4) L-Homoserine => O-Phospho-L-homoserine. ATP + L-Homoserine <=> ADP + O-Phospho-L-homoserine (R01771, EC 2.7.1.39). Catalysed by homoserine kinase: thrB (AB3N59_08855).
5) O-Phospho-L-homoserine => L-Threonine. O-Phospho-L-homoserine + H2O <=> L-Threonine + Orthophosphate (R01466, EC 4.2.3.1). Catalysed by threonine synthase: thrC (AB3N59_01985).

Reaction sequence 3 (genes listed for only part of it)
1) 3-Phospho-D-glycerate <=> 3-Phosphonooxypyruvate. 3-Phospho-D-glycerate + NAD+ <=> 3-Phosphonooxypyruvate + NADH + H+ (R01513, EC 1.1.1.95). Catalysed by D-3-phosphoglycerate dehydrogenase / 2-oxoglutarate reductase: serA (AB3N59_10470).
2) 3-Phosphonooxypyruvate <=> O-Phospho-L-serine. Reaction R04173.
3) O-Phospho-L-serine => L-Serine. O-Phospho-L-serine + H2O <=> L-Serine + Orthophosphate (R00582, EC 3.1.3.3). Catalysed by phosphoserine phosphatase: serB (AB3N59_08910).

Further reactions
- Glycine <=> L-Serine. 5,10-Methylenetetrahydrofolate + Glycine + H2O <=> Tetrahydrofolate + L-Serine (R00945, EC 2.1.2.1). Catalysed by glycine hydroxymethyltransferase: glyA (AB3N59_13150).
- L-Cystathionine <=> L-Cysteine. L-Cystathionine + H2O <=> L-Cysteine + Ammonia + 2-Oxobutanoate (R01001, EC 4.4.1.1). Catalysed by cystathionine gamma-lyase: AB3N59_14780.
- L-Serine => Phosphatidylserine. CDP-diacylglycerol + L-Serine <=> CMP + Phosphatidylserine (R01800, EC 2.7.8.8). Catalysed by CDP-diacylglycerol---serine O-phosphatidyltransferase: pssA (AB3N59_13950).
- L-Serine => L-Tryptophan. L-Serine + Indoleglycerol phosphate <=> L-Tryptophan + D-Glyceraldehyde 3-phosphate + H2O (R02722, EC 4.2.1.20). Catalysed by tryptophan synthase alpha chain: trpA (AB3N59_12335).
- 2-Phospho-D-glycerate <=> 3-Phospho-D-glycerate (R01518, EC 5.4.2.12). Catalysed by 2,3-bisphosphoglycerate-independent phosphoglycerate mutase: gpmI (AB3N59_16530).

This pathway is Glycine, serine and threonine metabolism - Leptospira gorisiae.
KEGG pathway lgor00260
Class: Metabolism > Amino acid metabolism

Serine is derived from 3-phospho-D-glycerate, an intermediate of glycolysis, and glycine is derived from serine. Threonine is an essential amino acid, which animals cannot synthesize. In bacteria and plants, threonine is derived from aspartate.

Modules complete in this genome
- Glycine cleavage system (M00621)
